Regulon: Glyma.04G251400 targets (part 2 of 2)
Species: Glycine max
Database: PlantRegMap
Method: promoter scan with the factor's binding motif, no further support

Genes with the motif in their promoter, continued:
Glyma.10G260500, Glyma.10G260800, Glyma.10G264500, Glyma.10G264700, Glyma.10G265300, Glyma.10G269200, Glyma.10G269400, Glyma.10G269800, Glyma.10G269900, Glyma.10G270200, Glyma.10G271800, Glyma.10G273500, Glyma.10G275100, Glyma.10G275600, Glyma.10G280200, Glyma.10G280600, Glyma.10G282700, Glyma.10G287500, Glyma.10G287600, Glyma.10G297100, Glyma.10G297600, Glyma.10G298900, Glyma.11G000300, Glyma.11G002100, Glyma.11G002500,
Glyma.11G004400, Glyma.11G004700, Glyma.11G004800, Glyma.11G005100, Glyma.11G007300, Glyma.11G007500, Glyma.11G007800, Glyma.11G009900, Glyma.11G010000, Glyma.11G010100, Glyma.11G010600, Glyma.11G010800, Glyma.11G010900, Glyma.11G011100, Glyma.11G014400, Glyma.11G014500, Glyma.11G017300, Glyma.11G019700, Glyma.11G020400, Glyma.11G022900, Glyma.11G025300, Glyma.11G026500, Glyma.11G036300, Glyma.11G036700, Glyma.11G037500,
Glyma.11G037800, Glyma.11G040000, Glyma.11G042200, Glyma.11G043100, Glyma.11G045200, Glyma.11G045500, Glyma.11G045900, Glyma.11G047100, Glyma.11G050300, Glyma.11G053600, Glyma.11G054400, Glyma.11G055100, Glyma.11G055700, Glyma.11G056800, Glyma.11G059900, Glyma.11G060300, Glyma.11G060900, Glyma.11G062200, Glyma.11G071200, Glyma.11G074700, Glyma.11G075700, Glyma.11G077100, Glyma.11G078900, Glyma.11G082000, Glyma.11G083900,
Glyma.11G084800, Glyma.11G091500, Glyma.11G098900, Glyma.11G099500, Glyma.11G100000, Glyma.11G101300, Glyma.11G102600, Glyma.11G103100, Glyma.11G104500, Glyma.11G105100, Glyma.11G106300, Glyma.11G108300, Glyma.11G110200, Glyma.11G110500, Glyma.11G112400, Glyma.11G120100, Glyma.11G122000, Glyma.11G122400, Glyma.11G125900, Glyma.11G128100, Glyma.11G131200, Glyma.11G132100, Glyma.11G133000, Glyma.11G134100, Glyma.11G136600,
Glyma.11G137100, Glyma.11G138700, Glyma.11G140500, Glyma.11G143100, Glyma.11G145400, Glyma.11G146900, Glyma.11G148100, Glyma.11G152600, Glyma.11G153500, Glyma.11G154000, Glyma.11G154200, Glyma.11G154300, Glyma.11G154700, Glyma.11G155500, Glyma.11G155600, Glyma.11G155900, Glyma.11G156700, Glyma.11G158900, Glyma.11G162300, Glyma.11G164600, Glyma.11G168600, Glyma.11G172800, Glyma.11G176600, Glyma.11G182400, Glyma.11G185200,
Glyma.11G187100, Glyma.11G190100, Glyma.11G190200, Glyma.11G196100, Glyma.11G199800, Glyma.11G199900, Glyma.11G200700, Glyma.11G201000, Glyma.11G201600, Glyma.11G205200, Glyma.11G208400, Glyma.11G208500, Glyma.11G211800, Glyma.11G215000, Glyma.11G215600, Glyma.11G218000, Glyma.11G224800, Glyma.11G226800, Glyma.11G228400, Glyma.11G228700, Glyma.11G230300, Glyma.11G231600, Glyma.11G237800, Glyma.11G239000, Glyma.11G240900,
Glyma.11G243700, Glyma.11G248600, Glyma.11G251700, Glyma.11G252000, Glyma.11G252300, Glyma.12G000800, Glyma.12G001800, Glyma.12G002800, Glyma.12G003500, Glyma.12G004100, Glyma.12G013400, Glyma.12G013800, Glyma.12G014500, Glyma.12G015600, Glyma.12G022300, Glyma.12G024900, Glyma.12G025500, Glyma.12G025900, Glyma.12G026000, Glyma.12G027200, Glyma.12G033700, Glyma.12G034000, Glyma.12G034800, Glyma.12G034900, Glyma.12G036500,
Glyma.12G039000, Glyma.12G039700, Glyma.12G039800, Glyma.12G049300, Glyma.12G050800, Glyma.12G054600, Glyma.12G055600, Glyma.12G056700, Glyma.12G056800, Glyma.12G057300, Glyma.12G058400, Glyma.12G058800, Glyma.12G060600, Glyma.12G062700, Glyma.12G063600, Glyma.12G063700, Glyma.12G066300, Glyma.12G072900, Glyma.12G075000, Glyma.12G079600, Glyma.12G082100, Glyma.12G083300, Glyma.12G084200, Glyma.12G085800, Glyma.12G087900,
Glyma.12G088000, Glyma.12G088100, Glyma.12G089200, Glyma.12G091600, Glyma.12G097200, Glyma.12G099800, Glyma.12G100600, Glyma.12G101500, Glyma.12G102700, Glyma.12G104000, Glyma.12G106700, Glyma.12G110200, Glyma.12G113300, Glyma.12G116500, Glyma.12G117100, Glyma.12G117800, Glyma.12G119000, Glyma.12G119800, Glyma.12G123900, Glyma.12G124500, Glyma.12G125400, Glyma.12G126200, Glyma.12G127000, Glyma.12G127800, Glyma.12G129700,
Glyma.12G129800, Glyma.12G130400, Glyma.12G130900, Glyma.12G132400, Glyma.12G133100, Glyma.12G134700, Glyma.12G135500, Glyma.12G137100, Glyma.12G139600, Glyma.12G140900, Glyma.12G141100, Glyma.12G142700, Glyma.12G143100, Glyma.12G146100, Glyma.12G147200, Glyma.12G148100, Glyma.12G149600, Glyma.12G155500, Glyma.12G156200, Glyma.12G156900, Glyma.12G158100, Glyma.12G164300, Glyma.12G165000, Glyma.12G165300, Glyma.12G165500,
Glyma.12G166500, Glyma.12G167900, Glyma.12G168200, Glyma.12G176200, Glyma.12G176600, Glyma.12G178400, Glyma.12G182000, Glyma.12G183000, Glyma.12G185400, Glyma.12G188900, Glyma.12G189100, Glyma.12G189700, Glyma.12G190000, Glyma.12G190900, Glyma.12G192500, Glyma.12G201800, Glyma.12G202200, Glyma.12G202400, Glyma.12G203100, Glyma.12G203700, Glyma.12G204400, Glyma.12G205000, Glyma.12G205600, Glyma.12G209100, Glyma.12G210000,
Glyma.12G210900, Glyma.12G213800, Glyma.12G216300, Glyma.12G217800, Glyma.12G218400, Glyma.12G218900, Glyma.12G219500, Glyma.12G220800, Glyma.12G221100, Glyma.12G221300, Glyma.12G222500, Glyma.12G226800, Glyma.12G230000, Glyma.12G235400, Glyma.12G235500, Glyma.12G235800, Glyma.12G237200, Glyma.13G003700, Glyma.13G004300, Glyma.13G005400, Glyma.13G009300, Glyma.13G009800, Glyma.13G010400, Glyma.13G011800, Glyma.13G012400,
Glyma.13G013600, Glyma.13G013900, Glyma.13G014200, Glyma.13G014700, Glyma.13G016400, Glyma.13G016700, Glyma.13G018100, Glyma.13G019900, Glyma.13G020100, Glyma.13G020400, Glyma.13G021700, Glyma.13G022500, Glyma.13G025400, Glyma.13G027100, Glyma.13G029600, Glyma.13G030500, Glyma.13G030900, Glyma.13G034100, Glyma.13G035400, Glyma.13G038300, Glyma.13G038700, Glyma.13G038800, Glyma.13G040600, Glyma.13G041200, Glyma.13G041400,
Glyma.13G041900, Glyma.13G046000, Glyma.13G049500, Glyma.13G052200, Glyma.13G053900, Glyma.13G057300, Glyma.13G060900, Glyma.13G064600, Glyma.13G065900, Glyma.13G066800, Glyma.13G069400, Glyma.13G071400, Glyma.13G072100, Glyma.13G073900, Glyma.13G074300, Glyma.13G076600, Glyma.13G077600, Glyma.13G078400, Glyma.13G079000, Glyma.13G081400, Glyma.13G083800, Glyma.13G085000, Glyma.13G086200, Glyma.13G086500, Glyma.13G087500,
Glyma.13G088100, Glyma.13G094500, Glyma.13G099600, Glyma.13G102600, Glyma.13G103200, Glyma.13G108300, Glyma.13G113300, Glyma.13G115800, Glyma.13G116300, Glyma.13G120000, Glyma.13G127300, Glyma.13G127400, Glyma.13G130800, Glyma.13G134600, Glyma.13G135900, Glyma.13G136500, Glyma.13G143800, Glyma.13G146300, Glyma.13G146500, Glyma.13G147100, Glyma.13G147500, Glyma.13G148600, Glyma.13G156000, Glyma.13G158900, Glyma.13G159100,
Glyma.13G160100, Glyma.13G161100, Glyma.13G162200, Glyma.13G165400, Glyma.13G169800, Glyma.13G174100, Glyma.13G175900, Glyma.13G177800, Glyma.13G180500, Glyma.13G181600, Glyma.13G182700, Glyma.13G184600, Glyma.13G185900, Glyma.13G189400, Glyma.13G190000, Glyma.13G191600, Glyma.13G192600, Glyma.13G192700, Glyma.13G195600, Glyma.13G197000, Glyma.13G201300, Glyma.13G201700, Glyma.13G204700, Glyma.13G206100, Glyma.13G215300,
Glyma.13G218200, Glyma.13G219100, Glyma.13G220800, Glyma.13G221600, Glyma.13G222200, Glyma.13G222900, Glyma.13G232900, Glyma.13G233200, Glyma.13G237800, Glyma.13G242800, Glyma.13G245000, Glyma.13G245600, Glyma.13G249900, Glyma.13G253000, Glyma.13G254200, Glyma.13G254500, Glyma.13G258400, Glyma.13G259300, Glyma.13G262400, Glyma.13G266200, Glyma.13G266600, Glyma.13G273300, Glyma.13G274500, Glyma.13G277300, Glyma.13G287800,
Glyma.13G290900, Glyma.13G291300, Glyma.13G292200, Glyma.13G293700, Glyma.13G295400, Glyma.13G296200, Glyma.13G296400, Glyma.13G297100, Glyma.13G299600, Glyma.13G300700, Glyma.13G304200, Glyma.13G312000, Glyma.13G312200, Glyma.13G318000, Glyma.13G327600, Glyma.13G329000, Glyma.13G329200, Glyma.13G329300, Glyma.13G330100, Glyma.13G330400, Glyma.13G330600, Glyma.13G332200, Glyma.13G332900, Glyma.13G341000, Glyma.13G349400,
Glyma.13G358800, Glyma.13G361600, Glyma.13G363200, Glyma.13G365500, Glyma.13G366400, Glyma.13G367900, Glyma.13G368700, Glyma.14G001100, Glyma.14G001800, Glyma.14G002300, Glyma.14G004600, Glyma.14G007400, Glyma.14G007600, Glyma.14G009400, Glyma.14G009500, Glyma.14G014900, Glyma.14G019200, Glyma.14G021900, Glyma.14G026500, Glyma.14G026600, Glyma.14G027400, Glyma.14G029400, Glyma.14G029600, Glyma.14G032100, Glyma.14G035000,
Glyma.14G038100, Glyma.14G039600, Glyma.14G040800, Glyma.14G043100, Glyma.14G044100, Glyma.14G047600, Glyma.14G052600, Glyma.14G054100, Glyma.14G058300, Glyma.14G058500, Glyma.14G059700, Glyma.14G060800, Glyma.14G060900, Glyma.14G061500, Glyma.14G064300, Glyma.14G067700, Glyma.14G068100, Glyma.14G069400, Glyma.14G076900, Glyma.14G078900, Glyma.14G079700, Glyma.14G083000, Glyma.14G084500, Glyma.14G084800, Glyma.14G084900,
Glyma.14G085000, Glyma.14G088300, Glyma.14G091100, Glyma.14G093400, Glyma.14G094900, Glyma.14G096800, Glyma.14G097800, Glyma.14G100200, Glyma.14G102400, Glyma.14G104600, Glyma.14G104800, Glyma.14G107200, Glyma.14G108000, Glyma.14G116700, Glyma.14G116800, Glyma.14G122900, Glyma.14G125600, Glyma.14G129500, Glyma.14G129600, Glyma.14G132500, Glyma.14G133900, Glyma.14G135600, Glyma.14G138500, Glyma.14G139800, Glyma.14G140800,
Glyma.14G142300, Glyma.14G143000, Glyma.14G144500, Glyma.14G146100, Glyma.14G147800, Glyma.14G150300, Glyma.14G152700, Glyma.14G154300, Glyma.14G155000, Glyma.14G156100, Glyma.14G156200, Glyma.14G158400, Glyma.14G162700, Glyma.14G163500, Glyma.14G167500, Glyma.14G168200, Glyma.14G170700, Glyma.14G173200, Glyma.14G176600, Glyma.14G178100, Glyma.14G182100, Glyma.14G182800, Glyma.14G184700, Glyma.14G185200, Glyma.14G188100,
Glyma.14G189400, Glyma.14G190400, Glyma.14G192400, Glyma.14G195300, Glyma.14G203700, Glyma.14G204900, Glyma.14G207300, Glyma.14G208300, Glyma.14G209700, Glyma.14G212300, Glyma.14G217000, Glyma.14G220100, Glyma.14G221200, Glyma.14G223400, Glyma.15G000200, Glyma.15G000300, Glyma.15G001400, Glyma.15G003100, Glyma.15G005200, Glyma.15G009700, Glyma.15G012700, Glyma.15G015100, Glyma.15G016000, Glyma.15G020100, Glyma.15G023600,
Glyma.15G024500, Glyma.15G024800, Glyma.15G031900, Glyma.15G034200, Glyma.15G035600, Glyma.15G037700, Glyma.15G039500, Glyma.15G040800, Glyma.15G044000, Glyma.15G044100, Glyma.15G045000, Glyma.15G045400, Glyma.15G045600, Glyma.15G046200, Glyma.15G047200, Glyma.15G047500, Glyma.15G048300, Glyma.15G054600, Glyma.15G057000, Glyma.15G057100, Glyma.15G057700, Glyma.15G060200, Glyma.15G060300, Glyma.15G064300, Glyma.15G064400,
Glyma.15G065400, Glyma.15G066500, Glyma.15G068700, Glyma.15G078500, Glyma.15G083800, Glyma.15G091200, Glyma.15G093100, Glyma.15G098000, Glyma.15G098200, Glyma.15G104700, Glyma.15G108900, Glyma.15G113600, Glyma.15G114700, Glyma.15G119300, Glyma.15G119600, Glyma.15G122800, Glyma.15G124600, Glyma.15G125200, Glyma.15G126700, Glyma.15G132000, Glyma.15G132500, Glyma.15G136400, Glyma.15G136600, Glyma.15G138600, Glyma.15G138900,
Glyma.15G139900, Glyma.15G150000, Glyma.15G155400, Glyma.15G156100, Glyma.15G156600, Glyma.15G157200, Glyma.15G162400, Glyma.15G165700, Glyma.15G166200, Glyma.15G167800, Glyma.15G171200, Glyma.15G172100, Glyma.15G173600, Glyma.15G173800, Glyma.15G178000, Glyma.15G178700, Glyma.15G182100, Glyma.15G185000, Glyma.15G189600, Glyma.15G190300, Glyma.15G191800, Glyma.15G192300, Glyma.15G193900, Glyma.15G194800, Glyma.15G198700,
Glyma.15G198900, Glyma.15G199100, Glyma.15G199500, Glyma.15G199700, Glyma.15G201500, Glyma.15G203000, Glyma.15G207300, Glyma.15G207800, Glyma.15G209400, Glyma.15G210200, Glyma.15G211600, Glyma.15G215200, Glyma.15G215300, Glyma.15G215700, Glyma.15G218800, Glyma.15G219300, Glyma.15G219600, Glyma.15G222000, Glyma.15G222700, Glyma.15G223100, Glyma.15G223500, Glyma.15G226000, Glyma.15G231600, Glyma.15G233700, Glyma.15G234000,
Glyma.15G238300, Glyma.15G240400, Glyma.15G241500, Glyma.15G241800, Glyma.15G242100, Glyma.15G242300, Glyma.15G242500, Glyma.15G243000, Glyma.15G243600, Glyma.15G245600, Glyma.15G247100, Glyma.15G256800, Glyma.15G258000, Glyma.15G267100, Glyma.15G268400, Glyma.15G268600, Glyma.15G269300, Glyma.15G272800, Glyma.15G275800, Glyma.15G277400, Glyma.16G001700, Glyma.16G002200, Glyma.16G002500, Glyma.16G003000, Glyma.16G003800,
Glyma.16G006800, Glyma.16G007400, Glyma.16G011600, Glyma.16G012200, Glyma.16G014100, Glyma.16G014200, Glyma.16G023400, Glyma.16G026100, Glyma.16G031300, Glyma.16G031700, Glyma.16G034700, Glyma.16G036500, Glyma.16G040900, Glyma.16G041000, Glyma.16G042700, Glyma.16G046500, Glyma.16G048700, Glyma.16G051200, Glyma.16G051400, Glyma.16G052400, Glyma.16G053600, Glyma.16G056100, Glyma.16G057000, Glyma.16G058400, Glyma.16G059400,
Glyma.16G062800, Glyma.16G066000, Glyma.16G066800, Glyma.16G067100, Glyma.16G069400, Glyma.16G071800, Glyma.16G072700, Glyma.16G078700, Glyma.16G079700, Glyma.16G079900, Glyma.16G081300, Glyma.16G081400, Glyma.16G082200, Glyma.16G083500, Glyma.16G084000, Glyma.16G088200, Glyma.16G090200, Glyma.16G092500, Glyma.16G097100, Glyma.16G097600, Glyma.16G099000, Glyma.16G099100, Glyma.16G101400, Glyma.16G102300, Glyma.16G102800,
Glyma.16G104400, Glyma.16G107500, Glyma.16G108800, Glyma.16G109600, Glyma.16G112400, Glyma.16G113800, Glyma.16G116300, Glyma.16G118700, Glyma.16G120300, Glyma.16G125400, Glyma.16G126300, Glyma.16G134200, Glyma.16G134400, Glyma.16G134800, Glyma.16G136800, Glyma.16G140100, Glyma.16G141900, Glyma.16G144200, Glyma.16G144300, Glyma.16G155100, Glyma.16G158500, Glyma.16G159100, Glyma.16G162200, Glyma.16G164800, Glyma.16G165600,
Glyma.16G166300, Glyma.16G172000, Glyma.16G174400, Glyma.16G174500, Glyma.16G180400, Glyma.16G183400, Glyma.16G184300, Glyma.16G185300, Glyma.16G185400, Glyma.16G186500, Glyma.16G186700, Glyma.16G187000, Glyma.16G187600, Glyma.16G187800, Glyma.16G190800, Glyma.16G191700, Glyma.16G192100, Glyma.16G193500, Glyma.16G194800, Glyma.16G195000, Glyma.16G195700, Glyma.16G195900, Glyma.16G197600, Glyma.16G200500, Glyma.16G203700,
Glyma.16G207100, Glyma.16G211400, Glyma.16G211700, Glyma.16G215700, Glyma.16G217300, Glyma.16G217800, Glyma.16G218400, Glyma.16G218700, Glyma.16G220000, Glyma.16G222300, Glyma.17G002100, Glyma.17G004600, Glyma.17G014200, Glyma.17G020100, Glyma.17G021800, Glyma.17G024100, Glyma.17G024500, Glyma.17G025200, Glyma.17G026200, Glyma.17G026300, Glyma.17G027800, Glyma.17G036600, Glyma.17G037200, Glyma.17G038000, Glyma.17G041400,
Glyma.17G043700, Glyma.17G044000, Glyma.17G044200, Glyma.17G044600, Glyma.17G047100, Glyma.17G047700, Glyma.17G048100, Glyma.17G049000, Glyma.17G051100, Glyma.17G054900, Glyma.17G055400, Glyma.17G055900, Glyma.17G058900, Glyma.17G060000, Glyma.17G062000, Glyma.17G062400, Glyma.17G064200, Glyma.17G065000, Glyma.17G065100, Glyma.17G065700, Glyma.17G068200, Glyma.17G070200, Glyma.17G070400, Glyma.17G075800, Glyma.17G079300,
Glyma.17G080600, Glyma.17G083300, Glyma.17G084400, Glyma.17G085600, Glyma.17G086900, Glyma.17G087300, Glyma.17G091100, Glyma.17G091200, Glyma.17G092800, Glyma.17G094300, Glyma.17G097200, Glyma.17G098000, Glyma.17G098200, Glyma.17G104500, Glyma.17G104900, Glyma.17G107900, Glyma.17G108000, Glyma.17G117100, Glyma.17G117600, Glyma.17G120500, Glyma.17G120700, Glyma.17G126400, Glyma.17G131200, Glyma.17G132700, Glyma.17G135200,
Glyma.17G135900, Glyma.17G139600, Glyma.17G143700, Glyma.17G144200, Glyma.17G145400, Glyma.17G145500, Glyma.17G146000, Glyma.17G154400, Glyma.17G157100, Glyma.17G157600, Glyma.17G159300, Glyma.17G162200, Glyma.17G162400, Glyma.17G164300, Glyma.17G165200, Glyma.17G167500, Glyma.17G168300, Glyma.17G168700, Glyma.17G174400, Glyma.17G174500, Glyma.17G175200, Glyma.17G181000, Glyma.17G181700, Glyma.17G181900, Glyma.17G182600,
Glyma.17G183100, Glyma.17G186600, Glyma.17G187800, Glyma.17G188500, Glyma.17G188700, Glyma.17G191100, Glyma.17G191200, Glyma.17G194100, Glyma.17G194900, Glyma.17G196400, Glyma.17G199700, Glyma.17G200900, Glyma.17G203100, Glyma.17G209500, Glyma.17G210500, Glyma.17G211000, Glyma.17G212000, Glyma.17G212900, Glyma.17G213300, Glyma.17G213500, Glyma.17G215100, Glyma.17G217400, Glyma.17G221300, Glyma.17G226800, Glyma.17G227400,
Glyma.17G230700, Glyma.17G231300, Glyma.17G231400, Glyma.17G232000, Glyma.17G232100, Glyma.17G235400, Glyma.17G235700, Glyma.17G238100, Glyma.17G239900, Glyma.17G241000, Glyma.17G248100, Glyma.17G248900, Glyma.17G254900, Glyma.17G255600, Glyma.17G256100, Glyma.17G257000, Glyma.18G009800, Glyma.18G018300, Glyma.18G019500, Glyma.18G023500, Glyma.18G026600, Glyma.18G026800, Glyma.18G028700, Glyma.18G028800, Glyma.18G031000,
Glyma.18G031700, Glyma.18G039800, Glyma.18G040500, Glyma.18G042700, Glyma.18G048600, Glyma.18G050000, Glyma.18G054600, Glyma.18G056400, Glyma.18G057100, Glyma.18G057200, Glyma.18G057700, Glyma.18G060400, Glyma.18G060900, Glyma.18G061900, Glyma.18G064600, Glyma.18G066400, Glyma.18G067400, Glyma.18G069700, Glyma.18G071000, Glyma.18G072600, Glyma.18G072700, Glyma.18G076200, Glyma.18G078100, Glyma.18G078700, Glyma.18G081300,
Glyma.18G088400, Glyma.18G090500, Glyma.18G092000, Glyma.18G093100, Glyma.18G095900, Glyma.18G096000, Glyma.18G099100, Glyma.18G099300, Glyma.18G103000, Glyma.18G107200, Glyma.18G108500, Glyma.18G109900, Glyma.18G111600, Glyma.18G111900, Glyma.18G112000, Glyma.18G113800, Glyma.18G114700, Glyma.18G116200, Glyma.18G118000, Glyma.18G121800, Glyma.18G124900, Glyma.18G125100, Glyma.18G126100, Glyma.18G126600, Glyma.18G126800,
Glyma.18G128100, Glyma.18G129500, Glyma.18G130300, Glyma.18G130400, Glyma.18G131900, Glyma.18G135200, Glyma.18G136300, Glyma.18G136900, Glyma.18G137900, Glyma.18G144700, Glyma.18G145100, Glyma.18G146200, Glyma.18G149000, Glyma.18G150300, Glyma.18G153800, Glyma.18G154900, Glyma.18G159900, Glyma.18G163000, Glyma.18G163900, Glyma.18G164600, Glyma.18G171400, Glyma.18G174900, Glyma.18G175200, Glyma.18G175900, Glyma.18G176400,
Glyma.18G177000, Glyma.18G179400, Glyma.18G180200, Glyma.18G180300, Glyma.18G181000, Glyma.18G183900, Glyma.18G185100, Glyma.18G185700, Glyma.18G186100, Glyma.18G188000, Glyma.18G188900, Glyma.18G190400, Glyma.18G191000, Glyma.18G193000, Glyma.18G194500, Glyma.18G197800, Glyma.18G197900, Glyma.18G198100, Glyma.18G198200, Glyma.18G198500, Glyma.18G201500, Glyma.18G206100, Glyma.18G206200, Glyma.18G206300, Glyma.18G207600,
Glyma.18G210000, Glyma.18G210300, Glyma.18G214100, Glyma.18G216400, Glyma.18G217000, Glyma.18G221400, Glyma.18G221700, Glyma.18G223800, Glyma.18G224900, Glyma.18G226200, Glyma.18G229000, Glyma.18G229300, Glyma.18G233200, Glyma.18G233700, Glyma.18G233800, Glyma.18G236400, Glyma.18G237500, Glyma.18G239400, Glyma.18G242400, Glyma.18G243200, Glyma.18G243300, Glyma.18G243700, Glyma.18G243900, Glyma.18G249200, Glyma.18G250300,
Glyma.18G251900, Glyma.18G253900, Glyma.18G254200, Glyma.18G255100, Glyma.18G262500, Glyma.18G265200, Glyma.18G269100, Glyma.18G270800, Glyma.18G281100, Glyma.18G283400, Glyma.18G286400, Glyma.18G288400, Glyma.18G293000, Glyma.18G297600, Glyma.18G298300, Glyma.19G002000, Glyma.19G005000, Glyma.19G010600, Glyma.19G014800, Glyma.19G018200, Glyma.19G018800, Glyma.19G020400, Glyma.19G027600, Glyma.19G027700, Glyma.19G032900,
Glyma.19G034100, Glyma.19G035000, Glyma.19G036900, Glyma.19G039000, Glyma.19G040400, Glyma.19G050200, Glyma.19G052100, Glyma.19G054300, Glyma.19G055800, Glyma.19G056100, Glyma.19G057200, Glyma.19G060100, Glyma.19G061900, Glyma.19G065800, Glyma.19G068700, Glyma.19G070500, Glyma.19G072400, Glyma.19G072600, Glyma.19G073600, Glyma.19G075000, Glyma.19G075500, Glyma.19G075800, Glyma.19G076400, Glyma.19G078400, Glyma.19G079500,
Glyma.19G079900, Glyma.19G080000, Glyma.19G080600, Glyma.19G081400, Glyma.19G084400, Glyma.19G084900, Glyma.19G085100, Glyma.19G086600, Glyma.19G088800, Glyma.19G090000, Glyma.19G090600, Glyma.19G090900, Glyma.19G091100, Glyma.19G093200, Glyma.19G095900, Glyma.19G097200, Glyma.19G099300, Glyma.19G099800, Glyma.19G100000, Glyma.19G100400, Glyma.19G102500, Glyma.19G102600, Glyma.19G103200, Glyma.19G104400, Glyma.19G105100,
Glyma.19G105700, Glyma.19G105800, Glyma.19G107600, Glyma.19G110900, Glyma.19G111800, Glyma.19G113000, Glyma.19G129000, Glyma.19G130300, Glyma.19G131000, Glyma.19G131700, Glyma.19G134400, Glyma.19G134500, Glyma.19G136000, Glyma.19G136600, Glyma.19G142600, Glyma.19G145100, Glyma.19G147100, Glyma.19G150200, Glyma.19G150900, Glyma.19G153900, Glyma.19G160600, Glyma.19G164400, Glyma.19G165400, Glyma.19G166900, Glyma.19G167500,
Glyma.19G168300, Glyma.19G172000, Glyma.19G172300, Glyma.19G172700, Glyma.19G173500, Glyma.19G175000, Glyma.19G175100, Glyma.19G176400, Glyma.19G176900, Glyma.19G177800, Glyma.19G178500, Glyma.19G180200, Glyma.19G181600, Glyma.19G185000, Glyma.19G187800, Glyma.19G192000, Glyma.19G196100, Glyma.19G196200, Glyma.19G197000, Glyma.19G204200, Glyma.19G206100, Glyma.19G210100, Glyma.19G213200, Glyma.19G215100, Glyma.19G218900,
Glyma.19G219100, Glyma.19G220000, Glyma.19G224500, Glyma.19G225600, Glyma.19G226000, Glyma.19G226900, Glyma.19G228700, Glyma.19G232700, Glyma.19G233900, Glyma.19G236800, Glyma.19G238400, Glyma.19G238900, Glyma.19G239600, Glyma.19G240100, Glyma.19G240600, Glyma.19G241700, Glyma.19G243400, Glyma.19G246100, Glyma.19G247200, Glyma.19G247300, Glyma.19G248500, Glyma.19G253500, Glyma.19G254600, Glyma.19G259100, Glyma.19G260900,
Glyma.19G261800, Glyma.19G263600, Glyma.20G001100, Glyma.20G002200, Glyma.20G004400, Glyma.20G005700, Glyma.20G008400, Glyma.20G013800, Glyma.20G016100, Glyma.20G016400, Glyma.20G016600, Glyma.20G022300, Glyma.20G026200, Glyma.20G032400, Glyma.20G032800, Glyma.20G033000, Glyma.20G036900, Glyma.20G038600, Glyma.20G038700, Glyma.20G043100, Glyma.20G044500, Glyma.20G044600, Glyma.20G045000, Glyma.20G048000, Glyma.20G048400,
Glyma.20G048500, Glyma.20G049400, Glyma.20G051800, Glyma.20G053900, Glyma.20G055500, Glyma.20G056800, Glyma.20G058700, Glyma.20G061500, Glyma.20G064800, Glyma.20G067500, Glyma.20G069000, Glyma.20G069900, Glyma.20G070300, Glyma.20G073300, Glyma.20G073900, Glyma.20G076600, Glyma.20G077700, Glyma.20G079700, Glyma.20G080300, Glyma.20G081500, Glyma.20G083100, Glyma.20G089800, Glyma.20G092100, Glyma.20G095200, Glyma.20G096800,
Glyma.20G098200, Glyma.20G099000, Glyma.20G100700, Glyma.20G105200, Glyma.20G106100, Glyma.20G106600, Glyma.20G107500, Glyma.20G109900, Glyma.20G114700, Glyma.20G116200, Glyma.20G119500, Glyma.20G119600, Glyma.20G123200, Glyma.20G125800, Glyma.20G127700, Glyma.20G127800, Glyma.20G129300, Glyma.20G130000, Glyma.20G130500, Glyma.20G140100, Glyma.20G141500, Glyma.20G142500, Glyma.20G147600, Glyma.20G148800, Glyma.20G154500,
Glyma.20G154700, Glyma.20G156200, Glyma.20G159500, Glyma.20G162200, Glyma.20G162500, Glyma.20G162600, Glyma.20G163900, Glyma.20G166400, Glyma.20G167100, Glyma.20G167400, Glyma.20G171800, Glyma.20G174200, Glyma.20G176100, Glyma.20G177200, Glyma.20G179400, Glyma.20G181900, Glyma.20G182500, Glyma.20G189000, Glyma.20G193100, Glyma.20G196400, Glyma.20G201900, Glyma.20G202300, Glyma.20G202500, Glyma.20G203000, Glyma.20G204500,
Glyma.20G206600, Glyma.20G218300, Glyma.20G219300, Glyma.20G221800, Glyma.20G222200, Glyma.20G222400, Glyma.20G222500, Glyma.20G223300, Glyma.20G223400, Glyma.20G224400, Glyma.20G227500, Glyma.20G228600, Glyma.20G229400, Glyma.20G232000, Glyma.20G233800, Glyma.20G234100, Glyma.20G236000, Glyma.20G236600, Glyma.20G237600, Glyma.20G239200, Glyma.20G241400, Glyma.20G246000, Glyma.U000400, Glyma.U002900, Glyma.U006200,
Glyma.U006400, Glyma.U007200, Glyma.U008400, Glyma.U009200, Glyma.U009700, Glyma.U010700, Glyma.U010900, Glyma.U013400, Glyma.U015700, Glyma.U019500, Glyma.U022100, Glyma.U022500, Glyma.U023300, Glyma.U025500, Glyma.U025900, Glyma.U026000, Glyma.U033100, Glyma.U033200, Glyma.U037000, Glyma.U037700, Glyma.U041100, Glyma.U041600, Glyma.U044200
